# LOC111770668
Organism: Equus caballus

Receptors in cell-cell communication lists:
LMBR1L: listed by ConnectomeDB2025; inferred from the human pair; PMID 11287427